GMP biosynthesis in Bremerella volcania

Class: Purine metabolism. Proteins placed by automatic annotation (unreviewed entries).

Sub-pathway: GMP from XMP (L-Gln route)
Step 1 of 1: GMP synthase (glutamine-hydrolyzing) (EC 6.3.5.2). Genes: guaA_2 (Pan97_20090, A0A518C6Y6)
  XMP + L-glutamine + ATP + H2O = GMP + L-glutamate + AMP + diphosphate + 2 H(+) [RHEA:11680]
